Organism: Rattus norvegicus (translated from human by orthology)
Evidence: text mining, prediction, high-throughput screens or automatic expansion of pathway diagrams; not curated as such by hand

Text-mined or predicted regulation:
- Transcription factors without a cited paper, each regulates transcription of [this gene product]: Ets1, Tfap2c [PAZAR, DoRothEA confidence D]; Hnf4a [ENCODE-proximal, PAZAR, DoRothEA confidence D]; Myc [ENCODE-proximal]

Target: A0A8I6AD11
Identifier: A0A8I6AD11